Organism: Martinezella leucaenae. Proteins placed by automatic annotation (unreviewed entries).

Other members. Genes: GGE60_002934 (A0A7W7EKG6)

Pathway: nitrate reduction (assimilation) (nitrogen metabolism) in Martinezella leucaenae.
